# Protein biosynthesis > ribosome biogenesis > small ribosomal subunit (SSU) > SSU processome > pre-40S ribosomal subunit nuclear assembly > UtpB module > assembly factor (UTP21)

Organism: Chenopodium quinoa
Source: MapMan bin assignment (PLAZA 5.0)

Genes assigned to this bin (2):
- LOC110694474 (U3 small nucleolar RNA-associated protein 21 homolog)
- LOC110712633 (U3 small nucleolar RNA-associated protein 21 homolog)

Identifier: 17.1.3.2.1.3.2
Parent bin: Protein biosynthesis > ribosome biogenesis > small ribosomal subunit (SSU) > SSU processome > pre-40S ribosomal subunit nuclear assembly > UtpB module
